Organism: Candidatus Enterovibrio altilux. Proteins placed by automatic annotation (unreviewed entries).

Sub-pathway: UMP from uracil
Step 1 of 1: uracil phosphoribosyltransferase (EC 2.4.2.9). Genes: upp (BTN50_0707, A0A291B8B0)
  UMP + diphosphate = 5-phospho-alpha-D-ribose 1-diphosphate + uracil [RHEA:13017]

Pathway: UMP biosynthesis via salvage pathway (pyrimidine metabolism) in Candidatus Enterovibrio altilux.
